Organism: Lotus japonicus
Source: MapMan bin assignment (PLAZA 5.0)

Genes assigned to this bin (1):
- Lj3g0022714

MapMan bin: Protein homeostasis > ubiquitin-proteasome system > ubiquitin-fold protein conjugation > RUB/NEDD8 conjugation (neddylation) > RUB activating E1 heterodimer > small component AXR1/AXL
Identifier: 19.2.2.3.2.2
Parent bin: Protein homeostasis > ubiquitin-proteasome system > ubiquitin-fold protein conjugation > RUB/NEDD8 conjugation (neddylation) > RUB activating E1 heterodimer
